UTP and CTP dephosphorylation II

Organism: Oryza barthii
Source: ObarthiiCyc enzyme list, placed on PMN pathways by enzyme name (computationally predicted pathway/genome database)

Reaction steps:
1. ATP + UTP + L-glutamine + H2O => 2 H+ + ADP + phosphate + CTP + L-glutamate (EC 6.3.4.2; CTPSYN-RXN)
   enzyme: CTP synthetase, encoded by OBART12G15490, OBART01G22800, OBART01G24970, OBART05G26360, OBART05G26530
2. 2 H2O + CTP => 2 H+ + 2 phosphate + CMP (EC 3.6.1.5; RXN-12200)
   no enzyme is linked to this step in the database
3. 2 H2O + UTP => 2 H+ + 2 phosphate + UMP (EC 3.6.1.5; RXN-12199)
   no enzyme is linked to this step in the database

Genes (5): OBART12G15490, OBART01G22800, OBART01G24970, OBART05G26360, OBART05G26530

Identifier: PWY-7177
Synonyms: pyrimidine nucleotides dephosphorylation
Pathway class: UTP and CTP Dephosphorylation
Evidence in the reference record: computational

Summary (from the reference record of this pathway):
The key enzyme of this pathway is apyrase (EC 3.6.1.5, apyrase). Apyrases are active against both di- and triphosphate nucleotides (NDPs and NTPs) and hydrolyze NTPs to nucleotide monophosphates (NMPs) in two distinct successive phosphate-releasing steps, with NDPs as intermediates. They are widely distributed in eukaryotic cells from yeast [PMID 10409709] to mammals [PMID 9556635], but similar enzymes have also been reported in bacteria [PMID 15576788]. They differ from ATPases, which specifically hydrolyze ATP, by hydrolyzing both ATP and ADP (although the relative rates of ATP and ADP hydrolysis differ depending on the species) [PMID 8611638]. Apyrases can be divided into ecto-apyrases, in which the catalytic domain is outside the cell [PMID 7721538], and endo-apyrases, with the catalytic site inside the cell [PMID 8611638]. Ecto-apyrases participate in neurotransmission, blood platelet aggregation, and pressure regulation. Endo-apyrases are involved in protein glycosylation and sugar level control and in regulation of membrane integrity. Apyrases are well studied in lower [PMID 8703025, 10409709, 12686557] and higher eukaryotes [PMID 9364474, 11985621, 15122917, 16752921], and less so in plants [PMID 8579614, 17434987]. They appear to be absent from bacteria and archaea. Apyrases are involved in many functions, and the pathway may be utilized in different capacities depending on specific cases. One case that has been studied involves protein and lipid glycosylation within the Golgi apparatus. NDP-sugars are synthesized in the cytosol and translocated into the Golgi lumen via specific membrane carriers. After transfer of sugar residues to proteins and lipids by galactosyltransferases, the resulting NDPs is likely hydrolyzed by the apyrases to NMPs. In this way, the NDPs, which are highly inhibitory to galactosyltransferases, do not accumulate in the lumen of the Golgi apparatus. The NMPs then exit the Golgi lumen by exchange with new cytosolic NDP-sugars via an anti-porter [PMID 9204706, 10409709].
